Organism: Sus scrofa
Source: Rat Genome Database Pathway Ontology annotations
Evidence codes: ISO sequence orthology

Genes annotated directly (13):
- APC (APC regulator of WNT signaling pathway): ISO PMID:12439748
- TP53 (tumor protein p53): ISO PMID:19078924
- AXIN2 (axin 2): ISO PMID:25144715
- ERBB2 (erb-b2 receptor tyrosine kinase 2): ISO PMID:19078924
- CASP9 (caspase 9): ISO PMID:17121923
- PTEN (phosphatase and tensin homolog): ISO PMID:19078924
- MLH1 (mutL homolog 1): ISO PMID:19078924
- KRAS (KRAS proto-oncogene, GTPase): ISO PMID:19078924
- AKT2 (AKT serine/threonine kinase 2): severity, ISO PMID:22146979
- CTNNB1 (catenin beta 1): ISO PMID:19078924
- PIK3CA (phosphatidylinositol-4,5-bisphosphate 3-kinase catalytic subunit alpha): ISO PMID:19078924
- BAD (BCL2 associated agonist of cell death): ISO PMID:12790783
- MSH6 (mutS homolog 6): ISO PMID:19078924

Pathway: endometrial cancer pathway
Endometrial cancer affects the lining of the uterus, or endometrium. Hormonal and genetic alterations play a role in the development of this carcinoma type. Mutations in genes acting in several pathways have been associated with the condition and its types.
Identifier: PW:0000611
Parent terms: is a urogenital cancer pathway
